Ska1
Organism: Rattus norvegicus (translated from human by orthology)
Identifier: B0BN28
Protein name: SKA complex subunit 1

Regulation collected from pathway and interaction resources:
- Aurkb (Aurora kinase B) activates Ska1 [SIGNOR; PMID 22371557]
- Myc (Myc proto-oncogene protein) activates Ska1 [SPIKE; PMID 17093053]
- E2f4 regulates transcription of Ska1 [ENCODE-proximal, HTRIdb, JASPAR, PAZAR, DoRothEA confidence C; PMID 17531812]
- Binding partners, no direction known: A0A8I5ZYS5 [HINT, HPRD, IntAct, Lit-BM-17, SPIKE; PMID 17093495, 19360002, 22483620, 26496610, 33961781, 22371557]; Psmc5 [HINT, HuRI, IntAct; PMID 26496610, 33961781, 32296183]; Ska2 [HINT, HPRD, IntAct, Lit-BM-17, SPIKE; PMID 17093495, 19360002, 22483620, 26496610, 33961781, 22371557]; Ska2l1 [HINT, HPRD, IntAct, Lit-BM-17, SPIKE; PMID 17093495, 19360002, 22483620, 26496610, 33961781, 22371557]; Ska3 [HINT, HuRI, IntAct; PMID 19360002, 22483620, 26496610, 33961781, 31515488, 32296183]